One subsystem of Aeromonas_bestiarum_S24_bc24_testmultiplegenomes (TheMEMOLab/SalmonMicrobialGenomeAtlas_SMGA), a genome-scale metabolic model of Aeromonas bestiarum: 21 reactions and 16 genes.
The model file names no subsystems; reactions are grouped by the subsystem or pathway that their identifiers have in BiGG, VMH, KEGG or MetaCyc, so a group may be only a fragment of its pathway.

reaction | equation | compartment | EC | gene rule | PMID
5 aminolevulinate hydro lyase adding 5 aminolevulinate and cyclizing porphobilinogen forming | 2 5-Amino-4-oxopentanoate => 2 H2O + H+ + Porphobilinogen | cytosol | 4.2.1.24 | Aeromonas_bestiarum_S24_bc24__testmultiplegenomes.RAST.CDS.674 | -
porphobilinogen 4 2 carboxyethyl 3 carboxymethylpyrrol 2 ylmethyltransferase hydrolysing | H2O + 4 Porphobilinogen => 4 Ammonium + Hydroxymethylbilane | cytosol | 2.5.1.61, 4.3.1.8 | Aeromonas_bestiarum_S24_bc24__testmultiplegenomes.RAST.CDS.228 | -
Hydroxymethylbilane hydro lyasecyclizing | Hydroxymethylbilane <=> H2O + Uroporphyrinogen III | cytosol | 4.2.1.75 | Aeromonas_bestiarum_S24_bc24__testmultiplegenomes.RAST.CDS.229 | -
Uroporphyrinogen III carboxy lyase | 4 H+ + Uroporphyrinogen III => 4 CO2 + Coproporphyrinogen III | cytosol | 4.1.1.37 | Aeromonas_bestiarum_S24_bc24__testmultiplegenomes.RAST.CDS.4409 | -
Coproporphyrinogen oxygen oxidoreductasedecarboxylating | 2 H+ + O2 + Coproporphyrinogen III => 2 H2O + 2 CO2 + Protoporphyrinogen IX | cytosol | 1.3.3.3 | Aeromonas_bestiarum_S24_bc24__testmultiplegenomes.RAST.CDS.439 | -
coproporphyrinogen III S adenosyl L methionine oxidoreductasedecarboxylating | 2 S-Adenosyl-L-methionine + Coproporphyrinogen III => 2 CO2 + 2 L-Methionine + Protoporphyrinogen IX + 2 5'-Deoxyadenosine | cytosol | 1.3.98.3, 1.3.99.22 | Aeromonas_bestiarum_S24_bc24__testmultiplegenomes.RAST.CDS.431 | -
ATP cobIalamin Co beta adenosyltransferase | ATP + Cob(I)alamin => Inorganic triphosphate + Adenosylcobalamin | cytosol | 2.5.1.17 | Aeromonas_bestiarum_S24_bc24__testmultiplegenomes.RAST.CDS.792 or Aeromonas_bestiarum_S24_bc24__testmultiplegenomes.RAST.CDS.3216 | -
S 4 Amino 5 oxopentanoate 4 5 aminomutase | 5-Amino-4-oxopentanoate <=> L-Glutamate 1-semialdehyde | cytosol | 5.4.3.8 | (Aeromonas_bestiarum_S24_bc24__testmultiplegenomes.RAST.CDS.1453 or Aeromonas_bestiarum_S24_bc24__testmultiplegenomes.RAST.CDS.3334) or Aeromonas_bestiarum_S24_bc24__testmultiplegenomes.RAST.CDS.3334 | -
S Adenosyl L methionine uroporphyrin III C methyltransferase | 2 H+ + Siroheme <=> Fe2+ + Sirohydrochlorin | cytosol | 4.99.1.4 | Aeromonas_bestiarum_S24_bc24__testmultiplegenomes.RAST.CDS.821 or Aeromonas_bestiarum_S24_bc24__testmultiplegenomes.RAST.CDS.1399 | -
FeII oxygen oxidoreductase | 4 H+ + O2 + 4 Fe2+ => 2 H2O + 4 Iron (Fe3+) | cytosol | 1.16.3.1 | Aeromonas_bestiarum_S24_bc24__testmultiplegenomes.RAST.CDS.1153 | -
protoheme ferro lyase protoporphyrin forming | Fe2+ + Protoporphyrin <=> 2 H+ + Protoheme | cytosol | 4.99.1.1 | Aeromonas_bestiarum_S24_bc24__testmultiplegenomes.RAST.CDS.3153 | -
protoheme IX farnesyltransferase | H2O + Protoheme + Farnesyl diphosphate => H+ + Diphosphate + Heme O | cytosol | 2.5.1.- | Aeromonas_bestiarum_S24_bc24__testmultiplegenomes.RAST.CDS.1176 or Aeromonas_bestiarum_S24_bc24__testmultiplegenomes.RAST.CDS.2057 | -
S Adenosyl L methionine uroporphyrin III C methyltransferase | NAD+ + Dihydrosirohydrochlorin <=> 2 H+ + NADH + Sirohydrochlorin | cytosol | 1.3.1.76 | Aeromonas_bestiarum_S24_bc24__testmultiplegenomes.RAST.CDS.1399 or Aeromonas_bestiarum_S24_bc24__testmultiplegenomes.RAST.CDS.821 | -
Nicotinate nucleotide dimethylbenzimidazole phospho D ribosyltransferase | Nicotinate D-ribonucleotide + 5,6-Dimethylbenzimidazole => H+ + Nicotinate + N1-(5-Phospho-alpha-D-ribosyl)-5,6-dimethylbenzimidazole | cytosol | 2.4.2.21 | unknown gene | -
R04594 | H2O + N1-(5-Phospho-alpha-D-ribosyl)-5,6-dimethylbenzimidazole => Phosphate + N1-(alpha-D-ribosyl)-5,6-dimethylbenzimidazole | cytosol | 3.1.3.73 | unknown gene | -
R05223 | N1-(alpha-D-ribosyl)-5,6-dimethylbenzimidazole + Adenosine-GDP-cobinamide => H+ + GMP + Adenosylcobalamin | cytosol | 2.7.8.26 | unknown gene | -
Uroporphyrinogen I carboxy lyase | 4 H+ + Uroporphyrinogen I(8-) => 4 CO2 + Coproporphyrinogen I | cytosol | 4.1.1.37 | Aeromonas_bestiarum_S24_bc24__testmultiplegenomes.RAST.CDS.4409 | -
ATP cobIyrinic acid a c diamide Cobeta adenosyltransferase | ATP + H+ + Cob(I)yrinate a,c diamide => Inorganic triphosphate + Adenosyl cobyrinate diamide | cytosol | 2.5.1.17 | Aeromonas_bestiarum_S24_bc24__testmultiplegenomes.RAST.CDS.792 or Aeromonas_bestiarum_S24_bc24__testmultiplegenomes.RAST.CDS.3216 | -
ATP cobinamide Cobeta adenosyltransferase | ATP + H+ + Cobinamide => Inorganic triphosphate + Adenosyl cobinamide | cytosol | 2.5.1.17 | Aeromonas_bestiarum_S24_bc24__testmultiplegenomes.RAST.CDS.3216 or Aeromonas_bestiarum_S24_bc24__testmultiplegenomes.RAST.CDS.792 | -
R06558 | GTP + Adenosyl cobinamide => H+ + GDP + Adenosyl cobinamide phosphate | cytosol | 2.7.1.156 | unknown gene | -
R05222 | GTP + Adenosyl cobinamide phosphate => H+ + Diphosphate + Adenosine-GDP-cobinamide | cytosol | 2.7.7.62 | unknown gene | -

Genes: Aeromonas_bestiarum_S24_bc24__testmultiplegenomes.RAST.CDS.674, Aeromonas_bestiarum_S24_bc24__testmultiplegenomes.RAST.CDS.1153, Aeromonas_bestiarum_S24_bc24__testmultiplegenomes.RAST.CDS.228, Aeromonas_bestiarum_S24_bc24__testmultiplegenomes.RAST.CDS.3153, Aeromonas_bestiarum_S24_bc24__testmultiplegenomes.RAST.CDS.792, Aeromonas_bestiarum_S24_bc24__testmultiplegenomes.RAST.CDS.3216, Aeromonas_bestiarum_S24_bc24__testmultiplegenomes.RAST.CDS.1453, Aeromonas_bestiarum_S24_bc24__testmultiplegenomes.RAST.CDS.3334, Aeromonas_bestiarum_S24_bc24__testmultiplegenomes.RAST.CDS.821, Aeromonas_bestiarum_S24_bc24__testmultiplegenomes.RAST.CDS.1399, Aeromonas_bestiarum_S24_bc24__testmultiplegenomes.RAST.CDS.229, Aeromonas_bestiarum_S24_bc24__testmultiplegenomes.RAST.CDS.4409, Aeromonas_bestiarum_S24_bc24__testmultiplegenomes.RAST.CDS.439, Aeromonas_bestiarum_S24_bc24__testmultiplegenomes.RAST.CDS.431, Aeromonas_bestiarum_S24_bc24__testmultiplegenomes.RAST.CDS.1176, Aeromonas_bestiarum_S24_bc24__testmultiplegenomes.RAST.CDS.2057

Subsystem: Porphyrin and chlorophyll metabolism